Organism: Micromonospora viridifaciens. Proteins placed by automatic annotation (unreviewed entries).

Sub-pathway: 5-phospho-alpha-D-ribose 1-diphosphate from D-ribose 5-phosphate (route I)
Step 1 of 1: ribose-phosphate diphosphokinase (EC 2.7.6.1). Genes: prs (GA0074695_6261, A0A1C4ZWX9)
  D-ribose 5-phosphate + ATP = 5-phospho-alpha-D-ribose 1-diphosphate + AMP + H(+) [RHEA:15609]

Pathway: 5-phospho-alpha-D-ribose 1-diphosphate biosynthesis (metabolic intermediate biosynthesis) in Micromonospora viridifaciens.
